Nitrogen metabolism in Rhinocladiella mackenziei CBS 650.93

Class: Energy metabolism. Proteins placed by automatic annotation (unreviewed entries).

Member: glutamate synthase (NADH) (EC 1.4.1.14). Genes: Z518_00808 (A0A0D2G4S1)
  2 L-glutamate + NAD(+) = L-glutamine + 2-oxoglutarate + NADH + H(+) [RHEA:13753]
